# Nucleotide metabolism > purines > ribonucleotide (RN) anabolism > formylglycinamidine RN synthase

Organism: Micromonas commoda
Source: MapMan bin assignment (PLAZA 5.0)

Genes assigned to this bin (1):
- MCO14G233

Identifier: 6.1.1.4
Parent bin: Nucleotide metabolism > purines > ribonucleotide (RN) anabolism
